A KEGG organism pathway
Organism: Bifidobacterium eulemuris (Prokaryotes > Bacteria > Actinomycetota > Bifidobacterium)
Genes are placed on KEGG's reference pathway by orthology. The organism may not use every step.

[Genes]
  secA (BE0216_11760): preprotein translocase subunit SecA [K03070; EC 7.4.2.8]
  secE (BE0216_08925): preprotein translocase subunit SecE [K03073]
  secG (BE0216_01580): preprotein translocase subunit SecG [K03075]
  secY (BE0216_05220): preprotein translocase subunit SecY [K03076]
  ffh (BE0216_09185): signal recognition particle protein [K03106; EC 3.6.5.4]
  ftsY (BE0216_06455): fused signal recognition particle receptor [K03110]
  BE0216_02510: type IV secretory system conjugative DNA transfer family protein [K03205; EC 7.4.2.8]
  BE0216_07220: type IV secretory system conjugative DNA transfer family protein [K03205; EC 7.4.2.8]
  yidC (BE0216_07645): YidC/Oxa1 family membrane protein insertase [K03217]

Name of this pathway: Bacterial secretion system - Bifidobacterium eulemuris
KEGG pathway beu03070
Class: Environmental Information Processing > Membrane transport
